Carbohydrate-active enzymes of one genome, by CAZy family (locus or protein name [GenBank protein]).
Glycoside Hydrolases (GH) in 9 proteins; GlycosylTransferases (GT) in 19 proteins; Carbohydrate Esterases (CE) in 1 proteins; Carbohydrate-Binding Modules (CBM) in 3 proteins

GH3 (1): BVD88_10585 [AUX06716.1]
GH23 (2): BVD88_04855 [AUX05826.1]; BVD88_01420 [AUX05323.1]
GH23+CBM50+CBM50 (1): BVD88_07020 [AUX06171.1]
GH65 (1): BVD88_02265 [AUX05453.1]
GH102 (1): BVD88_13425 [AUX07163.1]
GH103 (1): BVD88_06915 [AUX06152.1]
GH108 (1): BVD88_05595 [AUX05946.1]
GHnc (1): BVD88_11895 [AUX06919.1]
GT2 (2): BVD88_01540 [AUX05344.1]; BVD88_03260 [AUX05606.1]
GT4 (4): BVD88_11010 [AUX06783.1]; BVD88_08655 (fragment) [AUX07401.1]; BVD88_12170 [AUX06967.1]; BVD88_03255 [AUX05605.1]
GT9 (2): BVD88_00015 [AUX05117.1]; BVD88_04405 [AUX05766.1]
GT19 (1): BVD88_12350 [AUX06991.1]
GT25 (2): BVD88_01545 [AUX05345.1]; BVD88_01555 [AUX05347.1]
GT28 (1): BVD88_02480 [AUX05484.1]
GT30 (1): BVD88_13520 [AUX07177.1]
GT38 (1): BVD88_13090 [AUX07115.1]
GT51 (2): BVD88_10920 [AUX06767.1]; BVD88_02050 [AUX05419.1]
GT104 (1): BVD88_05065 [AUX05856.1]
GT107+GT107 (1): BVD88_13055 [AUX07110.1]
GT119 (1): BVD88_02475 [AUX07252.1]
CE11 (1): BVD88_13500 [AUX07174.1]
CBM50 (1): BVD88_12880 [AUX07083.1]
CBM50+CBM50 (1): BVD88_04715 [AUX05808.1]

Name of this entry: Neisseria meningitidis M21273.